Organism: Astyanax mexicanus. Proteins placed by automatic annotation (unreviewed entries).

Member: carnitine O-palmitoyltransferase (EC 2.3.1.21). Genes: ENSAMXG00000007601.2 (W5KJR6), ENSAMXG00000010523.2 (W5KTA1), ENSAMXG00000012048.2 (W5KXS3), ENSAMXG00000012885.2 (W5L0B4), ENSAMXG00000016822.2 (W5LBZ5)
  (R)-carnitine + hexadecanoyl-CoA = O-hexadecanoyl-(R)-carnitine + CoA [RHEA:12661]
Member: enoyl-CoA hydratase (EC 4.2.1.17); long-chain-3-hydroxyacyl-CoA dehydrogenase (EC 1.1.1.211). Genes: ENSAMXG00000001804.2 (A0A3B1ICA7)
  a (3S)-3-hydroxyacyl-CoA = a (2E)-enoyl-CoA + H2O [RHEA:16105]
  a 4-saturated-(3S)-3-hydroxyacyl-CoA = a (3E)-enoyl-CoA + H2O [RHEA:20724]
  (3S)-hydroxyhexadecanoyl-CoA + NAD(+) = 3-oxohexadecanoyl-CoA + NADH + H(+) [RHEA:31159]
  (3S)-hydroxydecanoyl-CoA + NAD(+) = 3-oxodecanoyl-CoA + NADH + H(+) [RHEA:31187]
  (3S)-hydroxyhexadecanoyl-CoA = (2E)-hexadecenoyl-CoA + H2O [RHEA:31163]
  (3S)-hydroxyoctanoyl-CoA + NAD(+) = 3-oxooctanoyl-CoA + NADH + H(+) [RHEA:31195]
  (3S)-hydroxyoctanoyl-CoA = (2E)-octenoyl-CoA + H2O [RHEA:31199]
  (3S)-3-hydroxydodecanoyl-CoA + NAD(+) = 3-oxododecanoyl-CoA + NADH + H(+) [RHEA:31179]
  (3S)-3-hydroxydodecanoyl-CoA = (2E)-dodecenoyl-CoA + H2O [RHEA:31075]
  (3S)-hydroxytetradecanoyl-CoA + NAD(+) = 3-oxotetradecanoyl-CoA + NADH + H(+) [RHEA:31167]
  1'-[1,2-di-(9Z,12Z-octadecadienoyl)-sn-glycero-3-phospho]-3'-[1-(9Z,12Z-octadecadienoyl)-sn-glycero-3-phospho]-glycerol + (9Z)-octadecenoyl-CoA = 1'-[1,2-di-(9Z,12Z-octadecadienoyl)-sn-glycero-3-phospho]-3'-[1-(9Z,12Z-octadecadienoyl)-2-(9Z-octadecenoyl)-sn-glycero-3-phospho]-glycerol + CoA [RHEA:43676]
  1'-[1,2-di-(9Z,12Z-octadecadienoyl)-sn-glycero-3-phospho]-3'-[1-(9Z,12Z-octadecadienoyl)-sn-glycero-3-phospho]-glycerol + hexadecanoyl-CoA = 1'-[1,2-di-(9Z,12Z-octadecadienoyl)-sn-glycero-3-phospho]-3'-[1-(9Z,12Z-octadecadienoyl)-2-hexadecanoyl-sn-glycero-3-phospho]-glycerol + CoA [RHEA:43680]
  a long-chain (3S)-3-hydroxy fatty acyl-CoA + NAD(+) = a long-chain 3-oxo-fatty acyl-CoA + NADH + H(+) [RHEA:52656]
  1'-[1,2-di-(9Z,12Z-octadecadienoyl)-sn-glycero-3-phospho]-3'-[1-(9Z,12Z-octadecadienoyl)-sn-glycero-3-phospho]-glycerol + (9Z,12Z)-octadecadienoyl-CoA = 1',3'-bis-[1,2-di-(9Z,12Z-octadecadienoyl)-sn-glycero-3-phospho]-glycerol + CoA [RHEA:43672]
Member: enoyl-CoA hydratase (EC 4.2.1.17); long-chain-3-hydroxyacyl-CoA dehydrogenase (EC 1.1.1.211). Genes: ENSAMXG00000001804.2 (W5K2P6)
  a (3S)-3-hydroxyacyl-CoA = a (2E)-enoyl-CoA + H2O [RHEA:16105]
  a 4-saturated-(3S)-3-hydroxyacyl-CoA = a (3E)-enoyl-CoA + H2O [RHEA:20724]
  (3S)-hydroxyhexadecanoyl-CoA + NAD(+) = 3-oxohexadecanoyl-CoA + NADH + H(+) [RHEA:31159]
  (3S)-hydroxydecanoyl-CoA + NAD(+) = 3-oxodecanoyl-CoA + NADH + H(+) [RHEA:31187]
  (3S)-hydroxyoctanoyl-CoA + NAD(+) = 3-oxooctanoyl-CoA + NADH + H(+) [RHEA:31195]
  (3S)-hydroxyhexadecanoyl-CoA = (2E)-hexadecenoyl-CoA + H2O [RHEA:31163]
  (3S)-3-hydroxydodecanoyl-CoA = (2E)-dodecenoyl-CoA + H2O [RHEA:31075]
  (3S)-3-hydroxydodecanoyl-CoA + NAD(+) = 3-oxododecanoyl-CoA + NADH + H(+) [RHEA:31179]
  (3S)-hydroxyoctanoyl-CoA = (2E)-octenoyl-CoA + H2O [RHEA:31199]
  (3S)-hydroxytetradecanoyl-CoA + NAD(+) = 3-oxotetradecanoyl-CoA + NADH + H(+) [RHEA:31167]
  1'-[1,2-di-(9Z,12Z-octadecadienoyl)-sn-glycero-3-phospho]-3'-[1-(9Z,12Z-octadecadienoyl)-sn-glycero-3-phospho]-glycerol + (9Z)-octadecenoyl-CoA = 1'-[1,2-di-(9Z,12Z-octadecadienoyl)-sn-glycero-3-phospho]-3'-[1-(9Z,12Z-octadecadienoyl)-2-(9Z-octadecenoyl)-sn-glycero-3-phospho]-glycerol + CoA [RHEA:43676]
  a long-chain (3S)-3-hydroxy fatty acyl-CoA + NAD(+) = a long-chain 3-oxo-fatty acyl-CoA + NADH + H(+) [RHEA:52656]
  1'-[1,2-di-(9Z,12Z-octadecadienoyl)-sn-glycero-3-phospho]-3'-[1-(9Z,12Z-octadecadienoyl)-sn-glycero-3-phospho]-glycerol + hexadecanoyl-CoA = 1'-[1,2-di-(9Z,12Z-octadecadienoyl)-sn-glycero-3-phospho]-3'-[1-(9Z,12Z-octadecadienoyl)-2-hexadecanoyl-sn-glycero-3-phospho]-glycerol + CoA [RHEA:43680]
  1'-[1,2-di-(9Z,12Z-octadecadienoyl)-sn-glycero-3-phospho]-3'-[1-(9Z,12Z-octadecadienoyl)-sn-glycero-3-phospho]-glycerol + (9Z,12Z)-octadecadienoyl-CoA = 1',3'-bis-[1,2-di-(9Z,12Z-octadecadienoyl)-sn-glycero-3-phospho]-glycerol + CoA [RHEA:43672]
Member: enoyl-CoA hydratase (EC 4.2.1.17); long-chain-3-hydroxyacyl-CoA dehydrogenase (EC 1.1.1.211). Genes: ENSAMXG00000016894.2 (W5LC78)
  a (3S)-3-hydroxyacyl-CoA = a (2E)-enoyl-CoA + H2O [RHEA:16105]
  a 4-saturated-(3S)-3-hydroxyacyl-CoA = a (3E)-enoyl-CoA + H2O [RHEA:20724]
  (3S)-hydroxyhexadecanoyl-CoA + NAD(+) = 3-oxohexadecanoyl-CoA + NADH + H(+) [RHEA:31159]
  (3S)-hydroxydecanoyl-CoA + NAD(+) = 3-oxodecanoyl-CoA + NADH + H(+) [RHEA:31187]
  (3S)-hydroxyoctanoyl-CoA + NAD(+) = 3-oxooctanoyl-CoA + NADH + H(+) [RHEA:31195]
  (3S)-hydroxyhexadecanoyl-CoA = (2E)-hexadecenoyl-CoA + H2O [RHEA:31163]
  (3S)-3-hydroxydodecanoyl-CoA = (2E)-dodecenoyl-CoA + H2O [RHEA:31075]
  (3S)-hydroxyoctanoyl-CoA = (2E)-octenoyl-CoA + H2O [RHEA:31199]
  (3S)-3-hydroxydodecanoyl-CoA + NAD(+) = 3-oxododecanoyl-CoA + NADH + H(+) [RHEA:31179]
  (3S)-hydroxytetradecanoyl-CoA + NAD(+) = 3-oxotetradecanoyl-CoA + NADH + H(+) [RHEA:31167]
  a long-chain (3S)-3-hydroxy fatty acyl-CoA + NAD(+) = a long-chain 3-oxo-fatty acyl-CoA + NADH + H(+) [RHEA:52656]
  1'-[1,2-di-(9Z,12Z-octadecadienoyl)-sn-glycero-3-phospho]-3'-[1-(9Z,12Z-octadecadienoyl)-sn-glycero-3-phospho]-glycerol + (9Z)-octadecenoyl-CoA = 1'-[1,2-di-(9Z,12Z-octadecadienoyl)-sn-glycero-3-phospho]-3'-[1-(9Z,12Z-octadecadienoyl)-2-(9Z-octadecenoyl)-sn-glycero-3-phospho]-glycerol + CoA [RHEA:43676]
  1'-[1,2-di-(9Z,12Z-octadecadienoyl)-sn-glycero-3-phospho]-3'-[1-(9Z,12Z-octadecadienoyl)-sn-glycero-3-phospho]-glycerol + (9Z,12Z)-octadecadienoyl-CoA = 1',3'-bis-[1,2-di-(9Z,12Z-octadecadienoyl)-sn-glycero-3-phospho]-glycerol + CoA [RHEA:43672]
  1'-[1,2-di-(9Z,12Z-octadecadienoyl)-sn-glycero-3-phospho]-3'-[1-(9Z,12Z-octadecadienoyl)-sn-glycero-3-phospho]-glycerol + hexadecanoyl-CoA = 1'-[1,2-di-(9Z,12Z-octadecadienoyl)-sn-glycero-3-phospho]-3'-[1-(9Z,12Z-octadecadienoyl)-2-hexadecanoyl-sn-glycero-3-phospho]-glycerol + CoA [RHEA:43680]
Member: enoyl-CoA hydratase (EC 4.2.1.17); long-chain-3-hydroxyacyl-CoA dehydrogenase (EC 1.1.1.211). Genes: ENSAMXG00000016894.2 (A0A3B1K107)
  a (3S)-3-hydroxyacyl-CoA = a (2E)-enoyl-CoA + H2O [RHEA:16105]
  a 4-saturated-(3S)-3-hydroxyacyl-CoA = a (3E)-enoyl-CoA + H2O [RHEA:20724]
  (3S)-hydroxyhexadecanoyl-CoA + NAD(+) = 3-oxohexadecanoyl-CoA + NADH + H(+) [RHEA:31159]
  (3S)-hydroxydecanoyl-CoA + NAD(+) = 3-oxodecanoyl-CoA + NADH + H(+) [RHEA:31187]
  (3S)-hydroxyoctanoyl-CoA + NAD(+) = 3-oxooctanoyl-CoA + NADH + H(+) [RHEA:31195]
  (3S)-hydroxyhexadecanoyl-CoA = (2E)-hexadecenoyl-CoA + H2O [RHEA:31163]
  (3S)-hydroxytetradecanoyl-CoA + NAD(+) = 3-oxotetradecanoyl-CoA + NADH + H(+) [RHEA:31167]
  (3S)-hydroxyoctanoyl-CoA = (2E)-octenoyl-CoA + H2O [RHEA:31199]
  (3S)-3-hydroxydodecanoyl-CoA = (2E)-dodecenoyl-CoA + H2O [RHEA:31075]
  (3S)-3-hydroxydodecanoyl-CoA + NAD(+) = 3-oxododecanoyl-CoA + NADH + H(+) [RHEA:31179]
  a long-chain (3S)-3-hydroxy fatty acyl-CoA + NAD(+) = a long-chain 3-oxo-fatty acyl-CoA + NADH + H(+) [RHEA:52656]
  1'-[1,2-di-(9Z,12Z-octadecadienoyl)-sn-glycero-3-phospho]-3'-[1-(9Z,12Z-octadecadienoyl)-sn-glycero-3-phospho]-glycerol + (9Z,12Z)-octadecadienoyl-CoA = 1',3'-bis-[1,2-di-(9Z,12Z-octadecadienoyl)-sn-glycero-3-phospho]-glycerol + CoA [RHEA:43672]
  1'-[1,2-di-(9Z,12Z-octadecadienoyl)-sn-glycero-3-phospho]-3'-[1-(9Z,12Z-octadecadienoyl)-sn-glycero-3-phospho]-glycerol + hexadecanoyl-CoA = 1'-[1,2-di-(9Z,12Z-octadecadienoyl)-sn-glycero-3-phospho]-3'-[1-(9Z,12Z-octadecadienoyl)-2-hexadecanoyl-sn-glycero-3-phospho]-glycerol + CoA [RHEA:43680]
  1'-[1,2-di-(9Z,12Z-octadecadienoyl)-sn-glycero-3-phospho]-3'-[1-(9Z,12Z-octadecadienoyl)-sn-glycero-3-phospho]-glycerol + (9Z)-octadecenoyl-CoA = 1'-[1,2-di-(9Z,12Z-octadecadienoyl)-sn-glycero-3-phospho]-3'-[1-(9Z,12Z-octadecadienoyl)-2-(9Z-octadecenoyl)-sn-glycero-3-phospho]-glycerol + CoA [RHEA:43676]
Member: carnitine O-octanoyltransferase (EC 2.3.1.137). Genes: ENSAMXG00000016134.2 (W5L9W1)
  octanoyl-CoA + (R)-carnitine = O-octanoyl-(R)-carnitine + CoA [RHEA:17177]
  4,8-dimethylnonanoyl-CoA + (R)-carnitine = O-4,8-dimethylnonanoyl-(R)-carnitine + CoA [RHEA:44860]
Member: 3-hydroxyacyl-CoA dehydrogenase (EC 1.1.1.35); enoyl-CoA hydratase (EC 4.2.1.17); Delta(3)-Delta(2)-enoyl-CoA isomerase (EC 5.3.3.8). Genes: ENSAMXG00000003551.2 (W5K7S0)
  a (3S)-3-hydroxyacyl-CoA + NAD(+) = a 3-oxoacyl-CoA + NADH + H(+) [RHEA:22432]
  a 4-saturated-(3S)-3-hydroxyacyl-CoA = a (3E)-enoyl-CoA + H2O [RHEA:20724]
  a (3E)-enoyl-CoA = a 4-saturated (2E)-enoyl-CoA [RHEA:45228]
  a (3Z)-enoyl-CoA = a 4-saturated (2E)-enoyl-CoA [RHEA:45900]
  (3S)-hydroxyhexadecanoyl-CoA + NAD(+) = 3-oxohexadecanoyl-CoA + NADH + H(+) [RHEA:31159]
  (3S)-hydroxyhexanoyl-CoA = (2E)-hexenoyl-CoA + H2O [RHEA:30547]
  (3S)-hydroxydecanoyl-CoA = (2E)-decenoyl-CoA + H2O [RHEA:31191]
  (3S)-hydroxydecanoyl-CoA + NAD(+) = 3-oxodecanoyl-CoA + NADH + H(+) [RHEA:31187]
  (3E)-decenoyl-CoA = (2E)-decenoyl-CoA [RHEA:45752]
  (3E)-hexenoyl-CoA = (2E)-hexenoyl-CoA [RHEA:45736]
  (3S)-hydroxyhexadecanoyl-CoA = (2E)-hexadecenoyl-CoA + H2O [RHEA:31163]
  (3E,5Z)-octadienoyl-CoA = (2E,5Z)-octadienoyl-CoA [RHEA:49932]
  (3E,5Z)-tetradecadienoyl-CoA = (2E,5Z)-tetradecadienoyl-CoA [RHEA:47464]
  (3Z)-hexenoyl-CoA = (2E)-hexenoyl-CoA [RHEA:45748]
  (2S,3S)-3-hydroxy-2-methylbutanoyl-CoA = (2E)-2-methylbut-2-enoyl-CoA + H2O [RHEA:31119]
  (2E)-hexadecenedioyl-CoA + H2O = (3S)-hydroxyhexadecanedioyl-CoA [RHEA:40259]
  (3S)-hydroxyhexadecanedioyl-CoA + NAD(+) = 3-oxohexadecanedioyl-CoA + NADH + H(+) [RHEA:40267]
Member. Genes: ENSAMXG00000038245.1 (A0A3B1J7C0)
  4,8-dimethylnonanoyl-CoA + (R)-carnitine = O-4,8-dimethylnonanoyl-(R)-carnitine + CoA [RHEA:44860]
Member. Genes: ENSAMXG00000029218.1 (W5L687), ENSAMXG00000014910.2 (A0A3B1K305)
  (3E,5Z,8Z,11Z,14Z)-eicosapentaenoyl-CoA = (2E,4E,8Z,11Z,14Z)-eicosapentaenoyl-CoA [RHEA:45224]
  (3E,5Z)-octadienoyl-CoA = (2E,4E)-octadienoyl-CoA [RHEA:45244]
Member. Genes: ENSAMXG00000014910.2 (W5L690), ENSAMXG00000038664.1 (A0A3B1JJ47)
  (3E,5Z)-octadienoyl-CoA = (2E,4E)-octadienoyl-CoA [RHEA:45244]
  (3E,5Z,8Z,11Z,14Z)-eicosapentaenoyl-CoA = (2E,4E,8Z,11Z,14Z)-eicosapentaenoyl-CoA [RHEA:45224]
Other members. Genes: ENSAMXG00000012745.2 (W5KZV0)

Pathway: fatty acid beta-oxidation (lipid metabolism) in Astyanax mexicanus.
